Polypeptide chain elongation in Paracoccus methylarcula

Class: Protein biosynthesis. Proteins placed by automatic annotation (unreviewed entries).

Other members. Genes: efp (A7A09_003135, A0A422R2D8)
